Organism: Selenomonas sputigena ATCC 35185. Proteins placed by automatic annotation (unreviewed entries).

Member: glycine hydroxymethyltransferase (EC 2.1.2.1). Genes: glyA (Selsp_0027, C9LV64)
  (6R)-5,10-methylene-5,6,7,8-tetrahydrofolate + glycine + H2O = (6S)-5,6,7,8-tetrahydrofolate + L-serine [RHEA:15481]
Member: formate--tetrahydrofolate ligase (EC 6.3.4.3). Genes: fhs (Selsp_0836, C9LVY5)
  (6S)-5,6,7,8-tetrahydrofolate + formate + ATP = (6R)-10-formyltetrahydrofolate + ADP + phosphate [RHEA:20221]
Member: methylenetetrahydrofolate dehydrogenase (NADP(+)) (EC 1.5.1.5); methenyltetrahydrofolate cyclohydrolase (EC 3.5.4.9). Genes: folD (Selsp_0835, C9LVY4)
  (6R)-5,10-methylene-5,6,7,8-tetrahydrofolate + NADP(+) = (6R)-5,10-methenyltetrahydrofolate + NADPH [RHEA:22812]
  (6R)-5,10-methenyltetrahydrofolate + H2O = (6R)-10-formyltetrahydrofolate + H(+) [RHEA:23700]
Other members. Genes: Selsp_0839 (C9LVY8)

Pathway: tetrahydrofolate interconversion (one-carbon metabolism) in Selenomonas sputigena ATCC 35185.
